Pyrimidine metabolism - Brucella melitensis bv. 1 16M
KEGG pathway bmel00240
Organism: Brucella melitensis bv. 1 16M (Prokaryotes > Bacteria > Alphaproteobacteria > Brucella)
The steps and any description are KEGG's general ones. This genome's genes are matched to them by orthology.
Class: Metabolism > Nucleotide metabolism

Pyrimidine degradation, uracil => beta-alanine, thymine => 3-aminoisobutanoate (module M00046, complete in this genome)
Step 1: Uracil <=> 5,6-Dihydrouracil. 5,6-Dihydrouracil + NAD+ <=> Uracil + NADH + H+ (R00977, EC 1.3.1.1). Catalysed by dihydropyrimidine dehydrogenase (NAD+) subunit PreT: DK63_1853; dihydropyrimidine dehydrogenase (NAD+) subunit PreA: DK63_1852.
Step 2: 5,6-Dihydrouracil <=> 3-Ureidopropionate. 5,6-Dihydrouracil + H2O <=> 3-Ureidopropionate (R02269, EC 3.5.2.2). Catalysed by dihydropyrimidinase: hydA (DK63_1847).
Step 3: 3-Ureidopropionate => beta-Alanine. 3-Ureidopropionate + H2O <=> beta-Alanine + CO2 + Ammonia (R00905, EC 3.5.1.6). Catalysed by beta-ureidopropionase / N-carbamoyl-L-amino-acid hydrolase: DK63_1848.
Step 4: New starting compound: Thymine <=> (R)-5,6-Dihydrothymine. (R)-5,6-Dihydrothymine + NAD+ <=> Thymine + NADH + H+ (R11026, EC 1.3.1.1). Catalysed by dihydropyrimidine dehydrogenase (NAD+) subunit PreT: DK63_1853; dihydropyrimidine dehydrogenase (NAD+) subunit PreA: DK63_1852.
Step 5: (R)-5,6-Dihydrothymine <=> (R)-3-Ureidoisobutyrate. (R)-5,6-Dihydrothymine + H2O <=> (R)-3-Ureidoisobutyrate (R03055, EC 3.5.2.2). Catalysed by dihydropyrimidinase: hydA.
Step 6: (R)-3-Ureidoisobutyrate => (R)-3-Amino-2-methylpropanoate. (R)-3-Ureidoisobutyrate + H2O <=> (R)-3-Amino-2-methylpropanoate + CO2 + Ammonia (R04666, EC 3.5.1.6). Catalysed by beta-ureidopropionase / N-carbamoyl-L-amino-acid hydrolase: DK63_1848.

Pyrimidine deoxyribonucleotide biosynthesis, UDP => dTTP (module M00938, complete in this genome)
Step 1: UDP => dUDP. dUDP + Thioredoxin disulfide + H2O <=> Thioredoxin + UDP (R02018, EC 1.17.4.1). Catalysed by ribonucleoside-diphosphate reductase alpha chain: DK63_480, DK63_2322; ribonucleoside-diphosphate reductase beta chain: DK63_2323.
Step 2: dUDP <=> dUTP. ATP + dUDP <=> ADP + dUTP (R02331, EC 2.7.4.6). Catalysed by nucleoside-diphosphate kinase: DK63_149.
Step 3: dUTP => dUMP. dUTP + H2O <=> dUMP + Diphosphate (R02100, EC 3.6.1.23). Catalysed by dUTP diphosphatase: dut (DK63_1076).
Step 4: dUMP => dTMP. dUMP + 5,10-Methylenetetrahydrofolate <=> Dihydrofolate + dTMP (R02101, EC 2.1.1.45). Catalysed by thymidylate synthase: thyA (DK63_817).
Step 5: dTMP => dTDP. ATP + dTMP <=> ADP + dTDP (R02094, EC 2.7.4.9). Catalysed by dTMP kinase: tmk (DK63_432).
Step 6: dTDP <=> dTTP. ATP + dTDP <=> ADP + dTTP (R02093, EC 2.7.4.6). Catalysed by nucleoside-diphosphate kinase: DK63_149.

Pyrimidine ribonucleotide biosynthesis, UMP => UDP/UTP,CDP/CTP (module M00052, complete in this genome)
Step 1: UMP <=> UDP. ATP + UMP <=> ADP + UDP (R00158, EC 2.7.4.22). Catalysed by uridylate kinase: pyrH (DK63_595).
Step 2: UDP <=> UTP. ATP + UDP <=> ADP + UTP (R00156, EC 2.7.4.6). Catalysed by nucleoside-diphosphate kinase: DK63_149.
Step 3: UTP => CTP. ATP + UTP + Ammonia <=> ADP + Orthophosphate + CTP (R00571, EC 6.3.4.2). Catalysed by CTP synthase: pyrG (DK63_571). Alternatively: ATP + UTP + L-Glutamine + H2O <=> ADP + Orthophosphate + CTP + L-Glutamate (R00573, EC 6.3.4.2). Catalysed by CTP synthase: pyrG.
Step 4: CTP <=> CDP. ATP + CDP <=> ADP + CTP (R00570, EC 2.7.4.6). Catalysed by nucleoside-diphosphate kinase: DK63_149.

Deoxyribonucleotide biosynthesis, ADP/GDP/CDP/UDP => dATP/dGTP/dCTP/dUTP (module M00053, complete in this genome)
Step 1: ADP => dADP. dADP + Thioredoxin disulfide + H2O <=> Thioredoxin + ADP (R02017, EC 1.17.4.1). Catalysed by ribonucleoside-diphosphate reductase alpha chain: DK63_480, DK63_2322; ribonucleoside-diphosphate reductase beta chain: DK63_2323.
Step 2: dADP => dATP. ATP + dADP <=> ADP + dATP (R01137, EC 2.7.4.6). Catalysed by nucleoside-diphosphate kinase: DK63_149.
Step 3: New starting compound: GDP => dGDP. dGDP + Thioredoxin disulfide + H2O <=> GDP + Thioredoxin (R02019, EC 1.17.4.1). Catalysed by ribonucleoside-diphosphate reductase alpha chain: DK63_480, DK63_2322; ribonucleoside-diphosphate reductase beta chain: DK63_2323.
Step 4: dGDP => dGTP. ATP + dGDP <=> ADP + dGTP (R01857, EC 2.7.4.6). Catalysed by nucleoside-diphosphate kinase: DK63_149.
Step 5: New starting compound: CDP => dCDP. dCDP + Thioredoxin disulfide + H2O <=> Thioredoxin + CDP (R02024, EC 1.17.4.1). Catalysed by ribonucleoside-diphosphate reductase alpha chain: DK63_480, DK63_2322; ribonucleoside-diphosphate reductase beta chain: DK63_2323.
Step 6: dCDP <=> dCTP. ATP + dCDP <=> ADP + dCTP (R02326, EC 2.7.4.6). Catalysed by nucleoside-diphosphate kinase: DK63_149.
Step 7: New starting compound: UDP => dUDP. Reaction R02018 (DK63_480, DK63_2322, DK63_2323), as in step 1 of module M00938.
Step 8: dUDP <=> dUTP. Reaction R02331 (DK63_149), as in step 2 of module M00938.

De novo pyrimidine biosynthesis, glutamine (+ PRPP) => UMP (module M00051, partly present)
Step 1: L-Glutamine => Carbamoyl phosphate. 2 ATP + L-Glutamine + HCO3- + H2O <=> 2 ADP + Orthophosphate + L-Glutamate + Carbamoyl phosphate (R00575, EC 6.3.5.5). Catalysed by carbamoyl-phosphate synthase large subunit: carB (DK63_902); carbamoyl-phosphate synthase small subunit: carA (DK63_898).
Step 2: Carbamoyl phosphate => N-Carbamoyl-L-aspartate. Carbamoyl phosphate + L-Aspartate <=> Orthophosphate + N-Carbamoyl-L-aspartate (R01397, EC 2.1.3.2). Catalysed by aspartate carbamoyltransferase catalytic subunit: pyrB (DK63_2573).
Step 3: N-Carbamoyl-L-aspartate <=> (S)-Dihydroorotate. (S)-Dihydroorotate + H2O <=> N-Carbamoyl-L-aspartate (R01993, EC 3.5.2.3). Catalysed by dihydroorotase: pyrC (DK63_124), pyrC (DK63_2574).
Step 4: (S)-Dihydroorotate <=> Orotate. (S)-Dihydroorotate + Quinone <=> Orotate + Hydroquinone (R01868, EC 1.3.5.2). Catalysed by dihydroorotate dehydrogenase: pyrD (DK63_1880).
Step 5: Orotate + 5-Phospho-alpha-D-ribose 1-diphosphate <=> Orotidine 5'-phosphate. Orotidine 5'-phosphate + Diphosphate <=> Orotate + 5-Phospho-alpha-D-ribose 1-diphosphate (R01870, EC 2.4.2.10). Catalysed by orotate phosphoribosyltransferase: pyrE (DK63_110).
Step 6: Orotidine 5'-phosphate => UMP. Orotidine 5'-phosphate <=> UMP + CO2 (R00965, EC 4.1.1.23). Catalysed by orotidine-5'-phosphate decarboxylase: pyrF (DK63_1492).

Further reactions
* Uracil => UMP. UMP + Diphosphate <=> Uracil + 5-Phospho-alpha-D-ribose 1-diphosphate (R00966, EC 2.4.2.9). Catalysed by uracil phosphoribosyltransferase: upp (DK63_3010).
* UMP => Uridine. UMP + H2O <=> Uridine + Orthophosphate (R00963, EC 3.1.3.5). Catalysed by 5'/3'-nucleotidase: surE (DK63_332).
* dUMP => dUDP. ATP + dUMP <=> ADP + dUDP (R02098, EC 2.7.4.9). Catalysed by dTMP kinase: tmk.
* dUMP => Deoxyuridine. dUMP + H2O <=> Deoxyuridine + Orthophosphate (R02102, EC 3.1.3.5, 3.1.3.89). Catalysed by 5'/3'-nucleotidase: surE; 5'-nucleotidase: DK63_122.
* dTMP => Thymidine. dTMP + H2O <=> Thymidine + Orthophosphate (R01569, EC 3.1.3.5, 3.1.3.89). Catalysed by 5'/3'-nucleotidase: surE; 5'-nucleotidase: DK63_122.
* dTTP => dTMP. dTTP + H2O <=> dTMP + Diphosphate (R11323, EC 3.6.1.9, 3.6.1.-). Catalysed by nucleoside triphosphate diphosphatase: DK63_502; nucleoside triphosphate pyrophosphatase: maf (DK63_1435), maf (DK63_1818).
* UTP => UMP. UTP + H2O <=> UMP + Diphosphate (R00662, EC 3.6.1.9, 3.6.1.-). Catalysed by nucleoside triphosphate diphosphatase: DK63_502; nucleoside triphosphate pyrophosphatase: maf.
* CTP => CMP. CTP + H2O <=> CMP + Diphosphate (R00515, EC 3.6.1.9, 3.6.1.-). Catalysed by nucleoside triphosphate diphosphatase: DK63_502; nucleoside triphosphate pyrophosphatase: maf.
* CMP => Cytidine. CMP + H2O <=> Cytidine + Orthophosphate (R00511, EC 3.1.3.5). Catalysed by 5'/3'-nucleotidase: surE.
* CMP <=> CDP. ATP + CMP <=> ADP + CDP (R00512, EC 2.7.4.25). Catalysed by CMP/dCMP kinase: cmk (DK63_1573).
* dCMP => Deoxycytidine. dCMP + H2O <=> Deoxycytidine + Orthophosphate (R01664, EC 3.1.3.5, 3.1.3.89). Catalysed by 5'/3'-nucleotidase: surE; 5'-nucleotidase: DK63_122.
* dCMP <=> dCDP. ATP + dCMP <=> ADP + dCDP (R01665, EC 2.7.4.25). Catalysed by CMP/dCMP kinase: cmk.
* 2'-Deoxy-5-hydroxymethylcytidine-5'-diphosphate => 2'-Deoxy-5-hydroxymethylcytidine-5'-triphosphate. 2'-Deoxy-5-hydroxymethylcytidine-5'-diphosphate + ATP <=> 2'-Deoxy-5-hydroxymethylcytidine-5'-triphosphate + ADP (R00139, EC 2.7.4.6). Catalysed by nucleoside-diphosphate kinase: DK63_149.
* dCTP => dUTP. dCTP + H2O <=> dUTP + Ammonia (R02325, EC 3.5.4.13). Catalysed by dCTP deaminase: DK63_1875.
* 2',3'-Cyclic UMP => 3'-UMP. 2',3'-Cyclic UMP + H2O <=> 3'-UMP (R03538, EC 3.1.4.16). Catalysed by 2',3'-cyclic-nucleotide 2'-phosphodiesterase: DK63_1118.
* 3'-UMP => Uridine. 3'-UMP + H2O <=> Uridine + Orthophosphate (R01877, EC 3.1.3.6). Catalysed by 5'/3'-nucleotidase: surE.
* 2',3'-Cyclic CMP => 3'-CMP. 2',3'-Cyclic CMP + H2O <=> 3'-CMP (R03929, EC 3.1.4.16). Catalysed by 2',3'-cyclic-nucleotide 2'-phosphodiesterase: DK63_1118.
* 3'-CMP => Cytidine. 3'-CMP + H2O <=> Cytidine + Orthophosphate (R02370, EC 3.1.3.6). Catalysed by 5'/3'-nucleotidase: surE.

Modules complete in this genome
* Pyrimidine degradation, uracil => beta-alanine, thymine => 3-aminoisobutanoate (M00046)
* Pyrimidine ribonucleotide biosynthesis, UMP => UDP/UTP,CDP/CTP (M00052)
* Deoxyribonucleotide biosynthesis, ADP/GDP/CDP/UDP => dATP/dGTP/dCTP/dUTP (M00053)
* Pyrimidine deoxyribonucleotide biosynthesis, UDP => dTTP (M00938)
